# Viral life cycle - HIV-1 - Formosa sp. Hel1_33_131
KEGG pathway for03250
Organism: Formosa sp. Hel1_33_131 (Prokaryotes > Bacteria > Bacteroidota > Formosa)
Genes are placed on KEGG's reference pathway by orthology. The organism may not use every step.
Class: Genetic Information Processing > Information processing in viruses

Genes
* FORMB_01700: peptidyl-prolyl cis-trans isomerase [K03767; EC 5.2.1.8]
* FORMB_02010: peptidylprolyl isomerase [K03767; EC 5.2.1.8]
